2259134.3 (emmamglass/ProbioticsAndWomensHealth): genome-scale metabolic model of Sutterella megalosphaeroides
File 2259134.3.sbml in the GitHub repository emmamglass/ProbioticsAndWomensHealth.

The model has 965 reactions, 1109 metabolites and 707 genes. Metabolites by compartment: cytosol 1061, extracellular 48.
The model file names no subsystems; reactions are grouped by the subsystem or pathway that their identifiers have in BiGG, VMH, KEGG or MetaCyc, so a group may be only a fragment of its pathway.

Subsystems (reactions, genes):
- Reactions with no subsystem: 99, 95
- Purine metabolism: 76, 80
- Exchange and demand reactions: 49, 0
- Fatty acid biosynthesis: 43, 22
- Transport: 40, 0
- Pyrimidine metabolism: 39, 39
- Glycolysis / Gluconeogenesis: 21, 23
- Metabolism of xenobiotics by cytochrome P450: 20, 3
- Porphyrin and chlorophyll metabolism: 20, 23
- Arginine and proline metabolism: 20, 19
- Lipopolysaccharide biosynthesis: 19, 27
- Ubiquinone and other terpenoid-quinone biosynthesis: 17, 17
- Cysteine and methionine metabolism: 16, 17
- Folate biosynthesis: 15, 13
- Glycerophospholipid metabolism: 15, 16
- Alanine, aspartate and glutamate metabolism: 14, 19
- Phenylalanine metabolism: 14, 26
- Glycine, serine and threonine metabolism: 13, 13
- Terpenoid backbone biosynthesis: 13, 11
- Amino sugar and nucleotide sugar metabolism: 13, 9
- One carbon pool by folate: 13, 9
- Valine, leucine and isoleucine degradation: 12, 5
- Nicotinate and nicotinamide metabolism: 11, 13
- Valine, leucine and isoleucine biosynthesis: 11, 6
- Pantothenate and CoA biosynthesis: 10, 8
- Phenylalanine, tyrosine and tryptophan biosynthesis: 10, 16
- Pentose phosphate pathway: 10, 11
- Starch and sucrose metabolism: 10, 6
- Riboflavin metabolism: 10, 8
- Chlorocyclohexane and chlorobenzene degradation: 10, 4
- Tryptophan metabolism: 10, 6
- Lysine biosynthesis: 9, 11
- Vitamin B6 metabolism: 9, 7
- Peptidoglycan biosynthesis: 8, 8
- Thiamine metabolism: 8, 10
- Fructose and mannose metabolism: 8, 12
- Methane metabolism: 7, 12
- Histidine metabolism: 7, 8
- Fatty Acid Degradation: 7, 6
- Chloroalkane and chloroalkene degradation: 7, 5
- Fluorobenzoate degradation: 7, 2
- Glutathione metabolism: 6, 7
- Biotin metabolism: 6, 7
- Benzoate degradation: 6, 6
- Glucosinolate biosynthesis: 6, 1
- Fatty acid elongation: 6, 1
- Selenocompound metabolism: 5, 12
- Sulfur metabolism: 5, 19
- Nitrogen metabolism: 5, 10
- Glycerolipid metabolism: 5, 9
- Cyanoamino acid metabolism: 5, 3
- Pyruvate metabolism: 5, 5
- Drug metabolism - cytochrome P450: 4, 3
- Citrate cycle (TCA cycle): 4, 48
- Glyoxylate and dicarboxylate metabolism: 4, 10
- Propanoate metabolism: 4, 7
- Pentose and glucuronate interconversions: 4, 5
- beta-Alanine metabolism: 4, 4
- Streptomycin biosynthesis: 4, 4
- Aminobenzoate degradation: 4, 4
- Xylene degradation: 4, 1
- Limonene and pinene degradation: 4, 3
- Butanoate metabolism: 4, 3
- Monoterpenoid biosynthesis: 4, 1
- Nitrotoluene degradation: 3, 2
- D-Glutamine and D-glutamate metabolism: 3, 4
- Phosphonate and phosphinate metabolism: 3, 3
- fatty acid beta-oxidation II (peroxisome): 3, 2
- Tyrosine metabolism: 3, 3
- molybdenum cofactor biosynthesis: 2, 9
- Ascorbate and aldarate metabolism: 2, 2
- Arachidonic acid metabolism: 2, 1
- Drug metabolism - other enzymes: 2, 3
- S-methyl-5'-thioadenosine degradation III: 2, 2
- Styrene degradation: 2, 2
- Toluene degradation: 2, 1
- Aminoacyl-tRNA biosynthesis: 2, 3
- Naphthalene degradation: 2, 2
- Taurine and hypotaurine metabolism: 2, 2
- Carbon fixation in photosynthetic organisms: 2, 2
- Galactose metabolism: 2, 2
- D-Alanine metabolism: 2, 2
- Butirosin and neomycin biosynthesis: 2, 1
- Inositol phosphate metabolism: 2, 1
- archaetidylserine and archaetidylethanolamine biosynthesis: 2, 0
- pyoverdine I biosynthesis: 2, 0
- Biosynthesis of unsaturated fatty acids: 1, 2
- cyanate degradation: 1, 3
- trehalose degradation I (low osmolarity): 1, 1
- C5-Branched dibasic acid metabolism: 1, 1
- glycerol degradation V: 1, 1
- Ether lipid metabolism: 1, 1
- Geraniol degradation: 1, 1
- unsaturated, even numbered fatty acid beta-oxidation: 1, 1
- Phenylpropanoid biosynthesis: 1, 1
- N-Glycan biosynthesis: 1, 1
- Retinol metabolism: 1, 2
- Caprolactam degradation: 1, 1
- superpathway of (Kdo)2-lipid A biosynthesis: 1, 2
- Tetracycline biosynthesis: 1, 1
- Biosynthesis of ansamycins: 1, 1
- Kdo transfer to lipid IVA III (Chlamydia): 1, 3
- enterobacterial common antigen biosynthesis: 1, 1
- orthanilate degradation: 1, 0
- toluene degradation IV (aerobic) (via catechol): 1, 0
- mevalonate pathway II (archaea): 1, 0
- oleoresin monoterpene volatiles biosynthesis: 1, 0
- assimilatory sulfate reduction II: 1, 0
- L-lysine degradation XI (mammalian): 1, 0
- nitrogen fixation I (ferredoxin): 1, 0
- 2-amino-3-carboxymuconate semialdehyde degradation to glutaryl-CoA: 1, 0
- indole-3-acetate degradation: 1, 0
- Bisphenol degradation: 1, 0
- nitrate reduction I (denitrification): 1, 0
- L-lysine biosynthesis I: 1, 0
- 4-aminophenol degradation: 1, 0
- rubber biosynthesis: 1, 0
- L-leucine degradation I: 1, 0
- L-methionine biosynthesis IV (archaea): 1, 0
- iron reduction and absorption: 1, 0
- poly(ribitol phosphate) wall teichoic acid biosynthesis I (B. subtilis): 1, 0
- Carbon fixation pathways in prokaryotes: 1, 0
- L-isoleucine biosynthesis II: 1, 0
- Tropane, piperidine and pyridine alkaloid biosynthesis: 1, 0

Biomass reaction Biomass Reaction: 0.4 Protein biosynthesis + 0.15 RNA transcription + 0.05 DNA replication + 0.05 Lipid + 0.2 Cell Wall polymer + 0.2 Cofactor Pool + 20 H2O + 20 ATP => Biomass + 20 ADP + 20 Phosphate